Organism: Daucus carota
Source: MapMan bin assignment (PLAZA 5.0)

Genes assigned to this bin (1):
- DCAR_024719

MapMan bin: RNA processing > RNA surveillance > exosome complex > associated co-factor activities > SUPERKILLER (SKI) regulation complex > component SKI8/VIP3
Identifier: 16.4.1.2.6.3
Parent bin: RNA processing > RNA surveillance > exosome complex > associated co-factor activities > SUPERKILLER (SKI) regulation complex
